MapMan bin: External stimuli response > pathogen > pattern-triggered immunity (PTI) network > bacterial elicitor response > FLS2-BAK1 flagellin receptor complex > co-receptor kinase component (BAK1)
Species: Lolium perenne
Database: MapMan bin assignment (PLAZA 5.0)
Identifier: 26.9.1.1.1.2
Parent bin: External stimuli response > pathogen > pattern-triggered immunity (PTI) network > bacterial elicitor response > FLS2-BAK1 flagellin receptor complex

Genes assigned to this bin (3):
- V3.Lp_chr2_0G21902
- V3.Lp_chr4_0G20352
- V3.Lp_chr7_0.1G6940
